Organism: Nicotiana tabacum
Source: PlantRegMap (part 2 of 2)

Genes with the motif in their promoter, continued:
LOC107796971, LOC107797035, LOC107797051, LOC107797141, LOC107797157, LOC107797187, LOC107797212, LOC107797389, LOC107797397, LOC107797438, LOC107797444, LOC107797451, LOC107797471, LOC107797475, LOC107797497, LOC107797577, LOC107797674, LOC107797679, LOC107797742, LOC107797855, LOC107797926, LOC107797955, LOC107797978, LOC107797985, LOC107798009,
LOC107798025, LOC107798112, LOC107798131, LOC107798137, LOC107798167, LOC107798170, LOC107798226, LOC107798266, LOC107798275, LOC107798277, LOC107798338, LOC107798341, LOC107798422, LOC107798484, LOC107798539, LOC107798553, LOC107798609, LOC107798642, LOC107798665, LOC107798669, LOC107798681, LOC107798682, LOC107798690, LOC107798709, LOC107798738,
LOC107798744, LOC107798819, LOC107798836, LOC107798874, LOC107798887, LOC107798888, LOC107798963, LOC107798976, LOC107798988, LOC107799015, LOC107799054, LOC107799077, LOC107799093, LOC107799099, LOC107799151, LOC107799203, LOC107799216, LOC107799319, LOC107799352, LOC107799446, LOC107799507, LOC107799508, LOC107799549, LOC107799564, LOC107799572,
LOC107799666, LOC107799695, LOC107799706, LOC107799713, LOC107799730, LOC107799746, LOC107799755, LOC107799885, LOC107799898, LOC107799903, LOC107800030, LOC107800031, LOC107800059, LOC107800078, LOC107800085, LOC107800103, LOC107800118, LOC107800193, LOC107800206, LOC107800253, LOC107800298, LOC107800303, LOC107800337, LOC107800460, LOC107800492,
LOC107800528, LOC107800538, LOC107800580, LOC107800594, LOC107800626, LOC107800633, LOC107800703, LOC107800704, LOC107800721, LOC107800725, LOC107800909, LOC107800910, LOC107800925, LOC107800952, LOC107800980, LOC107801056, LOC107801161, LOC107801196, LOC107801229, LOC107801240, LOC107801346, LOC107801359, LOC107801374, LOC107801377, LOC107801392,
LOC107801423, LOC107801425, LOC107801438, LOC107801474, LOC107801552, LOC107801557, LOC107801573, LOC107801625, LOC107801635, LOC107801682, LOC107801694, LOC107801716, LOC107801739, LOC107801743, LOC107801755, LOC107801764, LOC107801765, LOC107801832, LOC107801862, LOC107801906, LOC107802001, LOC107802019, LOC107802061, LOC107802062, LOC107802081,
LOC107802178, LOC107802190, LOC107802203, LOC107802234, LOC107802268, LOC107802295, LOC107802296, LOC107802364, LOC107802389, LOC107802443, LOC107802522, LOC107802529, LOC107802559, LOC107802565, LOC107802580, LOC107802596, LOC107802598, LOC107802617, LOC107802677, LOC107802682, LOC107802748, LOC107802776, LOC107802810, LOC107802821, LOC107802840,
LOC107802852, LOC107802870, LOC107802905, LOC107802942, LOC107802948, LOC107802968, LOC107802992, LOC107803018, LOC107803055, LOC107803065, LOC107803078, LOC107803086, LOC107803089, LOC107803096, LOC107803130, LOC107803152, LOC107803159, LOC107803224, LOC107803233, LOC107803243, LOC107803255, LOC107803276, LOC107803310, LOC107803316, LOC107803395,
LOC107803421, LOC107803427, LOC107803437, LOC107803448, LOC107803483, LOC107803500, LOC107803540, LOC107803551, LOC107803557, LOC107803581, LOC107803589, LOC107803591, LOC107803621, LOC107803694, LOC107803727, LOC107803785, LOC107803800, LOC107803957, LOC107803962, LOC107804006, LOC107804016, LOC107804058, LOC107804070, LOC107804189, LOC107804221,
LOC107804231, LOC107804234, LOC107804240, LOC107804272, LOC107804293, LOC107804296, LOC107804335, LOC107804353, LOC107804452, LOC107804454, LOC107804504, LOC107804547, LOC107804656, LOC107804665, LOC107804684, LOC107804685, LOC107804694, LOC107804696, LOC107804726, LOC107804882, LOC107804971, LOC107804977, LOC107804987, LOC107804989, LOC107805007,
LOC107805027, LOC107805043, LOC107805048, LOC107805053, LOC107805061, LOC107805093, LOC107805122, LOC107805178, LOC107805190, LOC107805277, LOC107805361, LOC107805397, LOC107805475, LOC107805510, LOC107805525, LOC107805552, LOC107805583, LOC107805608, LOC107805641, LOC107805665, LOC107805678, LOC107805711, LOC107805729, LOC107805732, LOC107805742,
LOC107805756, LOC107805783, LOC107805785, LOC107805820, LOC107805833, LOC107805857, LOC107805949, LOC107806023, LOC107806114, LOC107806154, LOC107806180, LOC107806201, LOC107806203, LOC107806210, LOC107806221, LOC107806245, LOC107806268, LOC107806319, LOC107806363, LOC107806389, LOC107806427, LOC107806455, LOC107806494, LOC107806507, LOC107806509,
LOC107806612, LOC107806623, LOC107806656, LOC107806708, LOC107806742, LOC107806775, LOC107806788, LOC107806797, LOC107806840, LOC107806842, LOC107806856, LOC107806901, LOC107806971, LOC107806980, LOC107806990, LOC107807097, LOC107807103, LOC107807106, LOC107807171, LOC107807185, LOC107807260, LOC107807292, LOC107807386, LOC107807394, LOC107807398,
LOC107807435, LOC107807436, LOC107807476, LOC107807503, LOC107807527, LOC107807530, LOC107807565, LOC107807590, LOC107807603, LOC107807676, LOC107807682, LOC107807703, LOC107807721, LOC107807753, LOC107807773, LOC107807789, LOC107807791, LOC107807823, LOC107807885, LOC107807896, LOC107807916, LOC107807920, LOC107807958, LOC107807970, LOC107807975,
LOC107808027, LOC107808059, LOC107808083, LOC107808105, LOC107808113, LOC107808126, LOC107808192, LOC107808250, LOC107808277, LOC107808289, LOC107808308, LOC107808326, LOC107808328, LOC107808329, LOC107808368, LOC107808392, LOC107808409, LOC107808462, LOC107808532, LOC107808549, LOC107808558, LOC107808577, LOC107808578, LOC107808611, LOC107808640,
LOC107808649, LOC107808657, LOC107808673, LOC107808764, LOC107808769, LOC107808790, LOC107808810, LOC107808816, LOC107808884, LOC107808920, LOC107808960, LOC107808977, LOC107808990, LOC107809001, LOC107809089, LOC107809118, LOC107809128, LOC107809158, LOC107809176, LOC107809177, LOC107809186, LOC107809188, LOC107809201, LOC107809223, LOC107809224,
LOC107809287, LOC107809361, LOC107809374, LOC107809379, LOC107809400, LOC107809456, LOC107809483, LOC107809528, LOC107809598, LOC107809622, LOC107809628, LOC107809630, LOC107809646, LOC107809714, LOC107809717, LOC107809735, LOC107809747, LOC107809791, LOC107809829, LOC107809867, LOC107809920, LOC107809940, LOC107809947, LOC107809953, LOC107809963,
LOC107809966, LOC107809977, LOC107809978, LOC107810070, LOC107810127, LOC107810138, LOC107810150, LOC107810178, LOC107810179, LOC107810221, LOC107810246, LOC107810312, LOC107810318, LOC107810393, LOC107810394, LOC107810431, LOC107810464, LOC107810490, LOC107810536, LOC107810615, LOC107810634, LOC107810679, LOC107810692, LOC107810704, LOC107810817,
LOC107810827, LOC107810834, LOC107810853, LOC107810856, LOC107810886, LOC107810894, LOC107810926, LOC107810966, LOC107810968, LOC107810986, LOC107810993, LOC107810998, LOC107811030, LOC107811053, LOC107811117, LOC107811132, LOC107811167, LOC107811178, LOC107811192, LOC107811239, LOC107811265, LOC107811323, LOC107811538, LOC107811594, LOC107811612,
LOC107811621, LOC107811653, LOC107811656, LOC107811657, LOC107811664, LOC107811690, LOC107811757, LOC107811778, LOC107811780, LOC107811899, LOC107811917, LOC107811987, LOC107812006, LOC107812027, LOC107812068, LOC107812070, LOC107812180, LOC107812219, LOC107812249, LOC107812307, LOC107812371, LOC107812375, LOC107812386, LOC107812406, LOC107812466,
LOC107812482, LOC107812496, LOC107812502, LOC107812650, LOC107812661, LOC107812694, LOC107812754, LOC107812783, LOC107812790, LOC107812828, LOC107812834, LOC107812836, LOC107812902, LOC107812929, LOC107812933, LOC107812951, LOC107812964, LOC107812968, LOC107812982, LOC107813086, LOC107813164, LOC107813195, LOC107813203, LOC107813205, LOC107813272,
LOC107813291, LOC107813292, LOC107813297, LOC107813325, LOC107813342, LOC107813364, LOC107813383, LOC107813435, LOC107813466, LOC107813532, LOC107813539, LOC107813543, LOC107813557, LOC107813573, LOC107813577, LOC107813622, LOC107813633, LOC107813637, LOC107813646, LOC107813647, LOC107813657, LOC107813663, LOC107813706, LOC107813733, LOC107813762,
LOC107813763, LOC107813854, LOC107813882, LOC107813893, LOC107813930, LOC107813954, LOC107813955, LOC107813965, LOC107813979, LOC107813997, LOC107814027, LOC107814028, LOC107814039, LOC107814050, LOC107814052, LOC107814181, LOC107814187, LOC107814278, LOC107814296, LOC107814333, LOC107814339, LOC107814340, LOC107814353, LOC107814355, LOC107814404,
LOC107814466, LOC107814471, LOC107814489, LOC107814505, LOC107814506, LOC107814538, LOC107814552, LOC107814553, LOC107814577, LOC107814612, LOC107814630, LOC107814648, LOC107814656, LOC107814689, LOC107814691, LOC107814710, LOC107814770, LOC107814772, LOC107814798, LOC107814799, LOC107814808, LOC107814853, LOC107814854, LOC107814926, LOC107814932,
LOC107814948, LOC107814953, LOC107814957, LOC107815072, LOC107815078, LOC107815097, LOC107815113, LOC107815130, LOC107815141, LOC107815159, LOC107815187, LOC107815229, LOC107815234, LOC107815386, LOC107815407, LOC107815420, LOC107815522, LOC107815568, LOC107815575, LOC107815588, LOC107815623, LOC107815657, LOC107815848, LOC107815850, LOC107815904,
LOC107815915, LOC107815919, LOC107815959, LOC107815996, LOC107816003, LOC107816034, LOC107816090, LOC107816105, LOC107816116, LOC107816192, LOC107816229, LOC107816258, LOC107816281, LOC107816283, LOC107816351, LOC107816357, LOC107816367, LOC107816409, LOC107816417, LOC107816430, LOC107816432, LOC107816495, LOC107816506, LOC107816531, LOC107816615,
LOC107816704, LOC107816709, LOC107816711, LOC107816743, LOC107816746, LOC107816834, LOC107816856, LOC107816889, LOC107816893, LOC107816896, LOC107816957, LOC107816958, LOC107816988, LOC107817010, LOC107817050, LOC107817134, LOC107817177, LOC107817207, LOC107817234, LOC107817236, LOC107817292, LOC107817476, LOC107817483, LOC107817506, LOC107817545,
LOC107817558, LOC107817596, LOC107817697, LOC107817715, LOC107817734, LOC107817752, LOC107817850, LOC107817852, LOC107817924, LOC107817929, LOC107817932, LOC107818067, LOC107818113, LOC107818120, LOC107818126, LOC107818135, LOC107818139, LOC107818150, LOC107818237, LOC107818262, LOC107818268, LOC107818269, LOC107818367, LOC107818437, LOC107818508,
LOC107818552, LOC107818553, LOC107818592, LOC107818616, LOC107818639, LOC107818641, LOC107818658, LOC107818672, LOC107818673, LOC107818699, LOC107818711, LOC107818737, LOC107818771, LOC107818824, LOC107818849, LOC107818855, LOC107818909, LOC107818917, LOC107818986, LOC107819046, LOC107819053, LOC107819082, LOC107819123, LOC107819199, LOC107819243,
LOC107819258, LOC107819269, LOC107819274, LOC107819300, LOC107819428, LOC107819461, LOC107819526, LOC107819529, LOC107819539, LOC107819591, LOC107819767, LOC107819833, LOC107819879, LOC107819882, LOC107819916, LOC107819921, LOC107819939, LOC107820005, LOC107820018, LOC107820133, LOC107820192, LOC107820342, LOC107820345, LOC107820368, LOC107820381,
LOC107820394, LOC107820410, LOC107820444, LOC107820478, LOC107820531, LOC107820550, LOC107820569, LOC107820576, LOC107820597, LOC107820741, LOC107820763, LOC107820866, LOC107820903, LOC107820918, LOC107820963, LOC107820969, LOC107820980, LOC107821035, LOC107821068, LOC107821098, LOC107821127, LOC107821131, LOC107821166, LOC107821222, LOC107821224,
LOC107821235, LOC107821236, LOC107821265, LOC107821285, LOC107821321, LOC107821323, LOC107821346, LOC107821380, LOC107821422, LOC107821433, LOC107821468, LOC107821474, LOC107821488, LOC107821539, LOC107821591, LOC107821654, LOC107821714, LOC107821720, LOC107821744, LOC107821752, LOC107821771, LOC107821775, LOC107821780, LOC107821829, LOC107821832,
LOC107821838, LOC107821841, LOC107821844, LOC107821890, LOC107822002, LOC107822012, LOC107822014, LOC107822042, LOC107822065, LOC107822083, LOC107822088, LOC107822114, LOC107822130, LOC107822154, LOC107822189, LOC107822274, LOC107822291, LOC107822294, LOC107822304, LOC107822372, LOC107822379, LOC107822384, LOC107822466, LOC107822518, LOC107822535,
LOC107822583, LOC107822591, LOC107822594, LOC107822607, LOC107822613, LOC107822618, LOC107822626, LOC107822677, LOC107822746, LOC107822749, LOC107822814, LOC107822828, LOC107822903, LOC107822961, LOC107822973, LOC107822995, LOC107823029, LOC107823051, LOC107823079, LOC107823114, LOC107823171, LOC107823211, LOC107823213, LOC107823279, LOC107823320,
LOC107823338, LOC107823380, LOC107823398, LOC107823515, LOC107823557, LOC107823601, LOC107823604, LOC107823643, LOC107823798, LOC107823826, LOC107823840, LOC107823850, LOC107823902, LOC107823906, LOC107823987, LOC107823988, LOC107824061, LOC107824064, LOC107824078, LOC107824088, LOC107824154, LOC107824165, LOC107824174, LOC107824221, LOC107824234,
LOC107824283, LOC107824309, LOC107824323, LOC107824383, LOC107824451, LOC107824520, LOC107824610, LOC107824625, LOC107824648, LOC107824712, LOC107824720, LOC107824759, LOC107824785, LOC107824862, LOC107824865, LOC107824872, LOC107824899, LOC107825055, LOC107825087, LOC107825125, LOC107825134, LOC107825247, LOC107825260, LOC107825263, LOC107825280,
LOC107825395, LOC107825425, LOC107825481, LOC107825516, LOC107825520, LOC107825539, LOC107825596, LOC107825626, LOC107825753, LOC107825922, LOC107825963, LOC107825973, LOC107825981, LOC107826043, LOC107826064, LOC107826156, LOC107826206, LOC107826261, LOC107826268, LOC107826295, LOC107826297, LOC107826302, LOC107826325, LOC107826331, LOC107826339,
LOC107826361, LOC107826392, LOC107826413, LOC107826498, LOC107826508, LOC107826515, LOC107826530, LOC107826544, LOC107826568, LOC107826606, LOC107826618, LOC107826624, LOC107826698, LOC107826732, LOC107826803, LOC107826861, LOC107826957, LOC107826966, LOC107826999, LOC107827065, LOC107827075, LOC107827107, LOC107827164, LOC107827194, LOC107827256,
LOC107827276, LOC107827281, LOC107827313, LOC107827326, LOC107827345, LOC107827382, LOC107827425, LOC107827485, LOC107827494, LOC107827514, LOC107827516, LOC107827532, LOC107827548, LOC107827566, LOC107827580, LOC107827597, LOC107827629, LOC107827630, LOC107827643, LOC107827693, LOC107827771, LOC107827846, LOC107827906, LOC107827927, LOC107827928,
LOC107827987, LOC107828044, LOC107828075, LOC107828116, LOC107828148, LOC107828227, LOC107828242, LOC107828307, LOC107828336, LOC107828343, LOC107828365, LOC107828377, LOC107828462, LOC107828527, LOC107828611, LOC107828694, LOC107828739, LOC107828743, LOC107828745, LOC107828750, LOC107828781, LOC107828807, LOC107828831, LOC107828848, LOC107828873,
LOC107828907, LOC107828928, LOC107828942, LOC107828976, LOC107828990, LOC107829007, LOC107829020, LOC107829029, LOC107829052, LOC107829061, LOC107829070, LOC107829151, LOC107829212, LOC107829323, LOC107829346, LOC107829369, LOC107829379, LOC107829381, LOC107829392, LOC107829404, LOC107829466, LOC107829545, LOC107829671, LOC107829678, LOC107829770,
LOC107829877, LOC107829905, LOC107829910, LOC107829954, LOC107829965, LOC107829990, LOC107830038, LOC107830045, LOC107830099, LOC107830100, LOC107830104, LOC107830117, LOC107830151, LOC107830247, LOC107830280, LOC107830302, LOC107830310, LOC107830334, LOC107830356, LOC107830424, LOC107830427, LOC107830456, LOC107830459, LOC107830475, LOC107830534,
LOC107830536, LOC107830569, LOC107830585, LOC107830614, LOC107830633, LOC107830671, LOC107830759, LOC107830797, LOC107830832, LOC107830856, LOC107830888, LOC107830902, LOC107830923, LOC107830931, LOC107830978, LOC107830988, LOC107831014, LOC107831041, LOC107831052, LOC107831075, LOC107831088, LOC107831128, LOC107831143, LOC107831155, LOC107831203,
LOC107831207, LOC107831249, LOC107831251, LOC107831265, LOC107831281, LOC107831306, LOC107831334, LOC107831383, LOC107831400, LOC107831406, LOC107831438, LOC107831456, LOC107831483, LOC107831490, LOC107831493, LOC107831506, LOC107831519, LOC107831520, LOC107831579, LOC107831663, LOC107831676, LOC107831709, LOC107831752, LOC107831784, LOC107831828,
LOC107831844, LOC107831852, LOC107831865, LOC107831900, LOC107831922, LOC107831934, LOC107831990, LOC107832003, LOC107832036, LOC107832139, LOC107832155, LOC107832158, LOC107832183, LOC107832236, LOC107832262, LOC107832274, LOC107832340, LOC107832341, LOC107832393, LOC107832401, LOC107832402, LOC107832410, LOC107832440, LOC107832458, LOC107832462,
LOC107832548, LOC107832561, LOC107832584, LOC107832639, LOC107832734, LOC107832783, orf102, orf108, orf114b, orf130a, psbH, psbT, rpl16, rps14, TRNAA-UGC, TRNAC-GCA, TRNAD-GUC, TRNAE-CUC, TRNAF-GAA, TRNAG-CCC, TRNAG-UCC, TRNAH-GUG, TRNAI-UAU, TRNAK-CUU, TRNAK-UUU,
TRNAL-CAG, TRNAL-UAA, TRNAL-UAG, TRNAN-GUU, TRNAQ-CUG, TRNAQ-UUG, TRNAR-UCG, TRNAS-AGA, TRNAS-GCU, TRNAT-AGU, TRNAT-UGU, TRNAV-AAC, TRNAV-CAC, TRNAY-GUA

Regulon: LOC107793226 targets
